Gut microbiome atlas model msp_0069: Exchange and demand reactions
Organism: Bacteroides vulgatus (metagenomic species pangenome msp_0069)
147 reactions.

Boundary reactions, boundary, both ways: Cl-; Cu2+; Mg; Ca2+; H2O; H2; Fe2+; fe3; L-Alanine; L-Arginine; L-Asparagine; L-Aspartate; L-Cysteine; L-Glutamate; L-Glutamine; L-Isoleucine; L-Leucine; L-Lysine; L-Methionine; L-Threonine; L-Tryptophan; L-Tyrosine; L-Valine; Glycine; L-Proline; Mn2+; Co2+; Folate; H+; Zn2+; L-Serine.
Boundary reactions, boundary, enters the system: Sulfate; Phosphate; D-Glucose; Adenosine; AMP; Deoxyadenosine; Deoxycytidine; D-Ribose; Heme; HYXN; Inosine; LACT; L-Arabinose; Maltose; Niacin; Pyridoxal; Riboflavin; Sucrose; Thyminose; Uracil; Uridine; D-Arabinose; Nitrate; PAN; D-Fructose; D-Mannose; L-Rhamnose; beta D-Galactose; Starch; Melibiose.
Boundary reactions, boundary, leaves the system: NH3; Biomass; Butyrate; D-Lactate; Ethanol; Formate; L-Lactate; Propionate; CO2; Acetate; Succinate; (S,S)-2,3-Butanediol; H2S; Acetaldehyde; Choline; Acetoacetate; Formaldehyde; Fumarate; indol; Isovaleric acid.
Boundary reactions, boundary, closed by default: Nitrite; O2; Amylotriose; BIOT; Cytidine; Cytosine; D-Alanine; Deoxyguanosine; Deoxyinosine; Deoxyuridine; D-Serine; GLUM; Glycerol; GSH; Guanine; Homocysteine; L-Histidine; L-Inositol; L-Phenylalanine; Ornithine; PPi; XAN; (R)-3-Hydroxybutanoate; 5'-Deoxyadenosine; BET; Calomide; Carnosine; Cbl; Citrate; Cys-Gly; Dulcose; Glycolaldehyde; Maltohexaose; Methanol; N-Acetyl-D-glucosamine; PM; Putrescine; Sorbitol; Spermidine; Taurine; Thiamin; TRHL; Oxidized glutathione; Adenine; Nicotinamide; D-Glutamate; N-Acetyl-D-mannosamine; Siroheme; Selenate; Menaquinone 7; 2-Demethylmenaquinone 8; Menaquinone 8; Ubiquinone-8; ABEE; Neu5Ac; Nicotinamide ribonucleotide; 1,2-Diacyl-sn-glycerol dioctadecanoyl; Cholesterol; L-Fucose; Arabinan; Linolenate; Amylose; Linoleate; Melitose; H2O2; Sulfite.